A KEGG organism pathway
Organism: Actinoplanes sp. SE50 (Prokaryotes > Bacteria > Actinomycetota > Actinoplanes)
Derived from the reference map by orthology, which does not show that the pathway is active here.

Reaction sequence 1 (genes listed for only part of it)
(1) L-Tyrosine <=> 3-(4-Hydroxyphenyl)pyruvate. L-Tyrosine + 2-Oxoglutarate <=> 3-(4-Hydroxyphenyl)pyruvate + L-Glutamate (R00734, EC 2.6.1.1, 2.6.1.9). Catalysed by aspartate aminotransferase: ACWT_2833, ACWT_5951; histidinol-phosphate aminotransferase: ACWT_1185, ACWT_1658, ACWT_6066, ACWT_7899.
(2) 3-(4-Hydroxyphenyl)pyruvate => Homogentisate. 3-(4-Hydroxyphenyl)pyruvate + Oxygen <=> Homogentisate + CO2 (R02521, EC 1.13.11.27). Catalysed by 4-hydroxyphenylpyruvate dioxygenase: ACWT_7897.
(3) Homogentisate => 4-Maleylacetoacetate. Homogentisate + Oxygen <=> 4-Maleylacetoacetate (R02519, EC 1.13.11.5). Catalysed by homogentisate 1,2-dioxygenase: ACWT_1952.
(4) 4-Maleylacetoacetate => 4-Fumarylacetoacetate. Reaction R03181. No gene is listed for this step.
(5) 4-Fumarylacetoacetate => Acetoacetate + Fumarate. Acetoacetate + Fumarate <=> 4-Fumarylacetoacetate + H2O (R01364, EC 3.7.1.2). Catalysed by fumarylacetoacetase: ACWT_1950.

Further reactions
- L-Tyrosine => 3,4-Dihydroxy-L-phenylalanine. L-Tyrosine + Oxygen <=> 3,4-Dihydroxy-L-phenylalanine + H2O (R00731, EC 1.14.18.1). Catalysed by tyrosinase: ACWT_4887.
- 5,6-Dihydroxyindole => Indole-5,6-quinone. 2 5,6-Dihydroxyindole + Oxygen <=> 2 Indole-5,6-quinone + 2 H2O (R04884, EC 1.14.18.1). Catalysed by tyrosinase: ACWT_4887.
- Tyramine => 4-Hydroxyphenylacetaldehyde. Tyramine + H2O + Oxygen <=> 4-Hydroxyphenylacetaldehyde + Ammonia + Hydrogen peroxide (R02382, EC 1.4.3.21). Catalysed by primary-amine oxidase: ACWT_3798.
- Maleylpyruvate <=> 3-Fumarylpyruvate (R03868, EC 5.2.1.4). Catalysed by maleylpyruvate isomerase: ACWT_1723.
- L-Tyrosine => Dopaquinone. 3,4-Dihydroxy-L-phenylalanine + L-Tyrosine + Oxygen <=> Dopaquinone + 3,4-Dihydroxy-L-phenylalanine + H2O (R02078, EC 1.14.18.1). Catalysed by tyrosinase: ACWT_4887.
- Succinate semialdehyde => Succinate. Succinate semialdehyde + NAD+ + H2O <=> Succinate + NADH + H+ (R00713, EC 1.2.1.16). Catalysed by succinate-semialdehyde dehydrogenase / glutarate-semialdehyde dehydrogenase: ACWT_2462, ACWT_3950.
- Succinate semialdehyde => Succinate. Succinate semialdehyde + NADP+ + H2O <=> Succinate + NADPH + H+ (R00714, EC 1.2.1.16, 1.2.1.79). Catalysed by succinate-semialdehyde dehydrogenase / glutarate-semialdehyde dehydrogenase: ACWT_2462, ACWT_3950.
- Dopamine => 3,4-Dihydroxyphenylacetaldehyde. Dopamine + H2O + Oxygen <=> 3,4-Dihydroxyphenylacetaldehyde + Ammonia + Hydrogen peroxide (R04300, EC 1.4.3.21). Catalysed by primary-amine oxidase: ACWT_3798.
- 3,4-Dihydroxyphenylethyleneglycol <=> 3,4-Dihydroxymandelaldehyde. 3,4-Dihydroxyphenylethyleneglycol + NAD+ <=> 3,4-Dihydroxymandelaldehyde + NADH + H+ (R04880, EC 1.1.1.1). Catalysed by alcohol dehydrogenase, propanol-preferring: ACWT_6385.

Compounds on the reference map, across all species
Pyruvate; Succinate; L-Tyrosine; Fumarate; Phenol; Acetoacetate; Succinate semialdehyde; 3,4-Dihydroxy-L-phenylalanine; Tyramine; Hydroquinone; Homogentisate; L-Noradrenaline; 2,5-Dihydroxybenzoate; 4-Hydroxyphenylacetate; L-Adrenaline; 4-Coumarate; Dopaquinone; 4-Maleylacetoacetate; 3,5-Diiodo-L-tyrosine; 4-Fumarylacetoacetate; 3,4-Dihydroxyphenylacetate; 3-(4-Hydroxyphenyl)pyruvate; Maleic acid; L-Dopachrome; Thyroxine; Rosmarinate; Maleylpyruvate; N-Methyltyramine; Triiodothyronine; 3-Fumarylpyruvate; 3-Iodo-L-tyrosine; 2-Oxohept-3-enedioate; 4-Chlorophenylacetate; Dopamine; 4-Hydroxyphenylacetaldehyde; (R)-3-(4-Hydroxyphenyl)lactate; 3,4-Dihydroxyphenylacetaldehyde; 3-(3,4-Dihydroxyphenyl)pyruvate; 5-Carboxy-2-oxohept-3-enedioate; 5,6-Dihydroxyindole-2-carboxylate; 5-Carboxymethyl-2-hydroxymuconate; 3-Amino-3-(4-hydroxyphenyl)propanoate; 2-Hydroxy-5-carboxymethylmuconate semialdehyde; 4-(L-Alanin-3-yl)-2-hydroxy-cis,cis-muconate 6-semialdehyde; 5-(L-Alanin-3-yl)-2-hydroxy-cis,cis-muconate 6-semialdehyde; 4-Hydroxyphenylacetyl-CoA; 2-Hydroxy-3-(4-hydroxyphenyl)propenoate; 3,4-Dihydroxyphenylethyleneglycol; 3,4-Dihydroxymandelaldehyde; 5,6-Dihydroxyindole; Indole-5,6-quinone; 3,4-Dihydroxymandelate; 3-Methoxy-4-hydroxyphenylacetaldehyde; Homovanillate; 3-Methoxy-4-hydroxyphenylglycolaldehyde; 3-Methoxy-4-hydroxymandelate; Gentisate aldehyde; 3-Methoxytyramine; L-Metanephrine; L-Normetanephrine; 3-Hydroxyphenylacetate; 3-Methoxy-4-hydroxyphenylethyleneglycol; 4-Hydroxyphenylacetylglutamic acid; p-Hydroxyphenylacetylglycine; 2-Hydroxyhepta-2,4-dienedioate; 2-Carboxy-2,3-dihydro-5,6-dihydroxyindole; 4-Hydroxyphenylethanol; Salidroside; Stizolobate; Stizolobinate; Hordenine; 2,4-Dihydroxyhept-2-enedioate; 3,4-Dihydroxyphenylpropanoate; Cysteinyldopa; Phaeomelanin; Eumelanin; 5,6-Indolequinone-2-carboxylic acid; (R)-3-(3,4-Dihydroxyphenyl)lactate

The pathway described above: Tyrosine metabolism - Actinoplanes sp. SE50
KEGG pathway acts00350
Class: Metabolism > Amino acid metabolism

Related pathways
- Citrate cycle (TCA cycle); Phenylalanine metabolism; Phenylalanine, tyrosine and tryptophan biosynthesis; Pyruvate metabolism; Butanoate metabolism
